One subsystem of AGORA2 Cutibacterium acnes PA 30 2 L1, a genome-scale metabolic model of Cutibacterium acnes PA 30 2 L1, version 2.01: 8 reactions and 4 genes.

1. dihydrodipicolinate synthase, EC 4.3.3.7
   L-Aspartate 4-semialdehyde + Pyruvate → 2,3-Dihydrodipicolinate + 2 H2O + H+  (cytosol)

2. Dihydrodipicolinate reductase (NADPH), reversible, EC 1.3.1.26
   2,3-Dihydrodipicolinate + H+ + NADPH ⇌ NADP+ + 2,3,4,5-Tetrahydrodipicolinate  (cytosol)

3. 2,3,4,5-Tetrahydrodipicolinate conversion to L-2-Amino-6-oxopimelate (spontaneous)
   H2O + H+ + 2,3,4,5-Tetrahydrodipicolinate → L-2-Amino-6-oxopimelate  (cytosol)

4. L-2-Amino-6-oxopimelate conversion to 2,3,4,5-Tetrahydrodipicolinate (spontaneous)
   L-2-Amino-6-oxopimelate → H2O + H+ + 2,3,4,5-Tetrahydrodipicolinate  (cytosol)

5. tetrahydrodipicolinate succinylase, EC 2.3.1.117
   H2O + Succinyl-CoA + 2,3,4,5-Tetrahydrodipicolinate → CoA + N-Succinyl-2-L-amino-6-oxoheptanedioate  (cytosol)
   Genes: Cutibacterium_acnes_PA_30_2_L1__.RAST.CDS.681

6. succinyl-diaminopimelate desuccinylase, EC 3.5.1.18
   H2O + N-Succinyl-LL-2,6-diaminoheptanedioate → LL-2,6-Diaminoheptanedioate + Succinate  (cytosol)
   Genes: Cutibacterium_acnes_PA_30_2_L1__.RAST.CDS.687

7. diaminopimelate epimerase, EC 5.1.1.7
   LL-2,6-Diaminoheptanedioate ⇌ meso-2,6-Diaminoheptanedioate  (cytosol)
   Genes: Cutibacterium_acnes_PA_30_2_L1__.RAST.CDS.1074

8. diaminopimelate decarboxylase, EC 4.1.1.20
   meso-2,6-Diaminoheptanedioate + H+ → CO2 + L-lysine  (cytosol)
   Genes: Cutibacterium_acnes_PA_30_2_L1__.RAST.CDS.1315

Genes: Cutibacterium_acnes_PA_30_2_L1__.RAST.CDS.1315, Cutibacterium_acnes_PA_30_2_L1__.RAST.CDS.1074, Cutibacterium_acnes_PA_30_2_L1__.RAST.CDS.687, Cutibacterium_acnes_PA_30_2_L1__.RAST.CDS.681

Subsystem: Lysine metabolism